Organism: Cajanus cajan. Proteins placed by automatic annotation (unreviewed entries).

Sub-pathway: 5-amino-6-(D-ribitylamino)uracil from GTP
Step 1 of 4: GTP cyclohydrolase II (EC 3.5.4.25). Genes: KK1_013987 (A0A151SUV7), KK1_023588 (A0A151T277), KK1_017603 (A0A151T7L0)
  GTP + 4 H2O = 2,5-diamino-6-hydroxy-4-(5-phosphoribosylamino)-pyrimidine + formate + 2 phosphate + 3 H(+) [RHEA:23704]

Not placed at a step:
Other members. Genes: KK1_016897 (A0A151T5Q7), KK1_018760 (A0A151TAT0), KK1_012956 (A0A151THZ3), KK1_021324 (A0A151UCN9)

Pathway: riboflavin biosynthesis (cofactor biosynthesis) in Cajanus cajan.
